A KEGG organism pathway
Organism: Achromobacter xylosoxidans A8 (Prokaryotes > Bacteria > Betaproteobacteria > Achromobacter)
Derived from the reference map by orthology, which does not show that the pathway is active here.

Reactions
L-Tyrosine => L-Tyrosyl-tRNA(Tyr). ATP + L-Tyrosine + tRNA(Tyr) <=> AMP + Diphosphate + L-Tyrosyl-tRNA(Tyr) (R02918, EC 6.1.1.1). Catalysed by tyrosyl-tRNA synthetase: tyrS (AXYL_00668).
L-Alanine => L-Alanyl-tRNA. ATP + L-Alanine + tRNA(Ala) <=> AMP + Diphosphate + L-Alanyl-tRNA (R03038, EC 6.1.1.7). Catalysed by alanyl-tRNA synthetase: alaS (AXYL_02163).
L-Arginine => L-Arginyl-tRNA(Arg). ATP + L-Arginine + tRNA(Arg) <=> AMP + Diphosphate + L-Arginyl-tRNA(Arg) (R03646, EC 6.1.1.19). Catalysed by arginyl-tRNA synthetase: argS (AXYL_00128).
L-Asparaginyl-tRNA(Asn) => L-Aspartyl-tRNA(Asn). L-Asparaginyl-tRNA(Asn) + L-Glutamate + Orthophosphate + ADP <=> L-Aspartyl-tRNA(Asn) + L-Glutamine + ATP + H2O (R04212, EC 6.3.5.6). Catalysed by aspartyl-tRNA(Asn)/glutamyl-tRNA(Gln) amidotransferase subunit A: AXYL_00023, AXYL_00561, AXYL_03385, AXYL_04093, AXYL_05631, gatA (AXYL_06168), AXYL_06242; aspartyl-tRNA(Asn)/glutamyl-tRNA(Gln) amidotransferase subunit B: gatB (AXYL_06169); aspartyl-tRNA(Asn)/glutamyl-tRNA(Gln) amidotransferase subunit C: gatC (AXYL_06167).
L-Cysteine => L-Cysteinyl-tRNA(Cys). ATP + L-Cysteine + tRNA(Cys) <=> AMP + Diphosphate + L-Cysteinyl-tRNA(Cys) (R03650, EC 6.1.1.16). Catalysed by cysteinyl-tRNA synthetase: cysS1 (AXYL_03551), cysS2 (AXYL_04540).
L-Glutamine => Glutaminyl-tRNA. ATP + L-Glutamine + tRNA(Gln) <=> AMP + Diphosphate + Glutaminyl-tRNA (R03652, EC 6.1.1.18). Catalysed by glutaminyl-tRNA synthetase: glnS (AXYL_00979).
Glutaminyl-tRNA => L-Glutamyl-tRNA(Gln). Glutaminyl-tRNA + L-Glutamate + Orthophosphate + ADP <=> L-Glutamyl-tRNA(Gln) + L-Glutamine + ATP + H2O (R03905, EC 6.3.5.7). Catalysed by aspartyl-tRNA(Asn)/glutamyl-tRNA(Gln) amidotransferase subunit A: AXYL_00023, AXYL_00561, AXYL_03385, AXYL_04093, AXYL_05631, gatA, AXYL_06242; aspartyl-tRNA(Asn)/glutamyl-tRNA(Gln) amidotransferase subunit B: gatB; aspartyl-tRNA(Asn)/glutamyl-tRNA(Gln) amidotransferase subunit C: gatC.
Glycine => Glycyl-tRNA(Gly). ATP + Glycine + tRNA(Gly) <=> AMP + Diphosphate + Glycyl-tRNA(Gly) (R03654, EC 6.1.1.14). Catalysed by glycyl-tRNA synthetase alpha chain: glyQ (AXYL_00882); glycyl-tRNA synthetase beta chain: glyS (AXYL_00881).
L-Histidine => L-Histidyl-tRNA(His). ATP + L-Histidine + tRNA(His) <=> AMP + Diphosphate + L-Histidyl-tRNA(His) (R03655, EC 6.1.1.21). Catalysed by histidyl-tRNA synthetase: hisS (AXYL_02174).
L-Isoleucine => L-Isoleucyl-tRNA(Ile). ATP + L-Isoleucine + tRNA(Ile) <=> AMP + Diphosphate + L-Isoleucyl-tRNA(Ile) (R03656, EC 6.1.1.5). Catalysed by isoleucyl-tRNA synthetase: ileS (AXYL_04082).
L-Leucine => L-Leucyl-tRNA. ATP + L-Leucine + tRNA(Leu) <=> AMP + Diphosphate + L-Leucyl-tRNA (R03657, EC 6.1.1.4). Catalysed by leucyl-tRNA synthetase: leuS (AXYL_04817).
L-Lysine => L-Lysyl-tRNA. ATP + L-Lysine + tRNA(Lys) <=> AMP + Diphosphate + L-Lysyl-tRNA (R03658, EC 6.1.1.6). Catalysed by lysyl-tRNA synthetase, class II: lysS (AXYL_03941).
L-Methionine => L-Methionyl-tRNA. ATP + L-Methionine + tRNA(Met) <=> AMP + Diphosphate + L-Methionyl-tRNA (R03659, EC 6.1.1.10). Catalysed by methionyl-tRNA synthetase: metG (AXYL_05650).
L-Methionyl-tRNA + 10-Formyltetrahydrofolate <=> Tetrahydrofolate + N-Formylmethionyl-tRNA (R03940, EC 2.1.2.9). Catalysed by methionyl-tRNA formyltransferase: fmt (AXYL_06112).
L-Phenylalanine => L-Phenylalanyl-tRNA(Phe). ATP + L-Phenylalanine + tRNA(Phe) <=> AMP + Diphosphate + L-Phenylalanyl-tRNA(Phe) (R03660, EC 6.1.1.20). Catalysed by phenylalanyl-tRNA synthetase alpha chain: pheS (AXYL_02275); phenylalanyl-tRNA synthetase beta chain: pheT (AXYL_02276).
L-Proline => L-Prolyl-tRNA(Pro). ATP + L-Proline + tRNA(Pro) <=> AMP + Diphosphate + L-Prolyl-tRNA(Pro) (R03661, EC 6.1.1.15). Catalysed by prolyl-tRNA synthetase: proS (AXYL_00748).
L-Serine => L-Seryl-tRNA(Ser). ATP + L-Serine + tRNA(Ser) <=> AMP + Diphosphate + L-Seryl-tRNA(Ser) (R03662, EC 6.1.1.11). Catalysed by seryl-tRNA synthetase: serS (AXYL_01217).
L-Threonine => L-Threonyl-tRNA(Thr). ATP + L-Threonine + tRNA(Thr) <=> AMP + Diphosphate + L-Threonyl-tRNA(Thr) (R03663, EC 6.1.1.3). Catalysed by threonyl-tRNA synthetase: thrS (AXYL_02262).
L-Tryptophan => L-Tryptophanyl-tRNA(Trp). ATP + L-Tryptophan + tRNA(Trp) <=> AMP + Diphosphate + L-Tryptophanyl-tRNA(Trp) (R03664, EC 6.1.1.2). Catalysed by tryptophanyl-tRNA synthetase: trpS (AXYL_01656).
L-Valine => L-Valyl-tRNA(Val). ATP + L-Valine + tRNA(Val) <=> AMP + Diphosphate + L-Valyl-tRNA(Val) (R03665, EC 6.1.1.9). Catalysed by valyl-tRNA synthetase: valS (AXYL_02169).
L-Aspartate => L-Aspartyl-tRNA(Asp). tRNA(Asp) + L-Aspartate + ATP <=> L-Aspartyl-tRNA(Asp) + Diphosphate + AMP (R05577, EC 6.1.1.12). Catalysed by aspartyl-tRNA synthetase: aspS (AXYL_06317).
L-Glutamate => L-Glutamyl-tRNA(Glu). tRNA(Glu) + L-Glutamate + ATP <=> L-Glutamyl-tRNA(Glu) + Diphosphate + AMP (R05578, EC 6.1.1.17). Catalysed by glutamyl-tRNA synthetase: gltX (AXYL_00646).
L-Serine => L-Seryl-tRNA(Sec). ATP + L-Serine + tRNA(Sec) <=> AMP + Diphosphate + L-Seryl-tRNA(Sec) (R08218, EC 6.1.1.11). Catalysed by seryl-tRNA synthetase: serS.
L-Seryl-tRNA(Sec) => L-Selenocysteinyl-tRNA(Sec). L-Seryl-tRNA(Sec) + Selenophosphoric acid <=> L-Selenocysteinyl-tRNA(Sec) + Orthophosphate (R08219, EC 2.9.1.1). Catalysed by L-seryl-tRNA(Ser) seleniumtransferase: selA (AXYL_00323).

Other genes on the map
AXYL_00772: tRNA-Ala [K14218]
AXYL_02098: tRNA-Ala [K14218]
AXYL_02588: tRNA-Ala [K14218]
AXYL_04833: tRNA-Ala [K14218]
AXYL_05167: tRNA-Ala [K14218]
AXYL_05170: tRNA-Ala [K14218]
AXYL_00416: tRNA-Arg [K14219]
AXYL_04528: tRNA-Arg [K14219]
AXYL_04532: tRNA-Arg [K14219]
AXYL_04533: tRNA-Arg [K14219]
AXYL_04721: tRNA-Arg [K14219]
AXYL_05016: tRNA-Arg [K14219]
AXYL_00162: tRNA-Asn [K14220]
AXYL_01784: tRNA-Asn [K14220]
AXYL_05169: tRNA-Asp [K14221]
AXYL_05172: tRNA-Asp [K14221]
AXYL_01032: tRNA-Cys [K14222]
AXYL_01159: tRNA-Cys [K14222]
AXYL_05778: tRNA-Cys [K14222]
AXYL_05588: tRNA-Gln [K14223]
AXYL_05168: tRNA-Glu [K14224]
AXYL_05171: tRNA-Glu [K14224]
AXYL_01033: tRNA-Gly [K14225]
AXYL_01142: tRNA-Gly [K14225]
AXYL_01160: tRNA-Gly [K14225]
AXYL_05814: tRNA-Gly [K14225]
AXYL_06480: tRNA-Gly [K14225]
AXYL_04653: tRNA-His [K14226]
AXYL_00771: tRNA-Ile [K14227]
AXYL_02097: tRNA-Ile [K14227]
AXYL_04834: tRNA-Ile [K14227]
AXYL_01275: tRNA-Leu [K14228]
AXYL_01952: tRNA-Leu [K14228]
AXYL_01954: tRNA-Leu [K14228]
AXYL_04065: tRNA-Leu [K14228]
AXYL_05844: tRNA-Leu [K14228]
AXYL_00820: tRNA-Lys [K14229]
AXYL_00848: tRNA-Lys [K14229]
AXYL_01787: tRNA-Met [K14230]
AXYL_01853: tRNA-Met [K14230]
AXYL_01941: tRNA-Met [K14230]
AXYL_02189: tRNA-Met [K14230]
AXYL_05962: tRNA-Phe [K14231]
AXYL_05967: tRNA-Phe [K14231]
AXYL_02279: tRNA-Pro [K14232]
AXYL_04969: tRNA-Pro [K14232]
AXYL_06048: tRNA-Pro [K14232]
AXYL_00681: tRNA-Ser [K14233]
AXYL_01233: tRNA-Ser [K14233]
AXYL_01259: tRNA-Ser [K14233]
AXYL_04535: tRNA-Ser [K14233]
AXYL_00165: tRNA-Thr [K14234]
AXYL_01783: tRNA-Thr [K14234]
AXYL_06479: tRNA-Thr [K14234]
AXYL_06477: tRNA-Trp [K14235]
AXYL_06481: tRNA-Tyr [K14236]
AXYL_00705: tRNA-Val [K14237]
AXYL_01960: tRNA-Val [K14237]
AXYL_02242: tRNA-Val [K14237]
AXYL_00325: tRNA-Sec [K14238]

This pathway is Aminoacyl-tRNA biosynthesis - Achromobacter xylosoxidans A8.
KEGG pathway axy00970
Class: Genetic Information Processing > Translation
